pAo_NRRL_2217 (panAsp-GEM): Cholesterol Metabolism
Organism: Aspergillus oryzae
5 reactions and 5 genes.

- zymosterol -> cholesta-7,24-dien-3?-ol in the cytoplasm. Cholestenol delta-isomerase (EC 5.3.3.5), encoded by cluster_14263 or cluster_2989.
- cholesta-7,24-dien-3?-ol + NADPH -> 5alpha-cholest-7-en-3beta-ol + NADP(+) in the cytoplasm. Delta-24-sterol reductase (EC 1.3.1.72), no gene assigned.
- 5alpha-cholest-7-en-3beta-ol + NADH + oxygen -> cholesta-5,7-dien-3beta-ol + 2 H2O + NAD(+) in the cytoplasm. Sterol delta 5,6-desaturase (EC 1.3.3.2), encoded by cluster_12059.
- cholesta-5,7-dien-3beta-ol + NADPH -> cholesterol + NADP(+) in the cytoplasm. 7-dehydrocholesterol reductase (EC 1.3.1.21), encoded by cluster_8921.
- acyl CoAs + cholesterol -> cholesterol esters + CoA in the cytoplasm. Sterol o-acyltransferase (EC 2.3.1.26), encoded by cluster_6503.